Lysine biosynthesis - Leuconostoc pseudomesenteroides
KEGG pathway lpse00300
Organism: Leuconostoc pseudomesenteroides (Prokaryotes > Bacteria > Bacilli > Leuconostoc)
Projected from a reference pathway through KEGG orthologs, so not all of it need apply to this organism.
Class: Metabolism > Amino acid metabolism

## Lysine biosynthesis, acetyl-DAP pathway, aspartate => lysine (module M00525, partly present)
1. L-Aspartate => 4-Phospho-L-aspartate. ATP + L-Aspartate <=> ADP + 4-Phospho-L-aspartate (R00480, EC 2.7.2.4). Catalysed by aspartate kinase: FGL85_06820.
2. 4-Phospho-L-aspartate => L-Aspartate 4-semialdehyde. L-Aspartate 4-semialdehyde + Orthophosphate + NADP+ <=> 4-Phospho-L-aspartate + NADPH + H+ (R02291, EC 1.2.1.11). Catalysed by aspartate-semialdehyde dehydrogenase: FGL85_02870.
3. L-Aspartate 4-semialdehyde => (2S,4S)-4-Hydroxy-2,3,4,5-tetrahydrodipicolinate. L-Aspartate 4-semialdehyde + Pyruvate <=> (2S,4S)-4-Hydroxy-2,3,4,5-tetrahydrodipicolinate + H2O (R10147, EC 4.3.3.7). Catalysed by 4-hydroxy-tetrahydrodipicolinate synthase: dapA (FGL85_05905).
4. (2S,4S)-4-Hydroxy-2,3,4,5-tetrahydrodipicolinate => 2,3,4,5-Tetrahydrodipicolinate. 2,3,4,5-Tetrahydrodipicolinate + NAD+ + H2O <=> (2S,4S)-4-Hydroxy-2,3,4,5-tetrahydrodipicolinate + NADH + H+ (R04198, EC 1.17.1.8). Catalysed by 4-hydroxy-tetrahydrodipicolinate reductase: FGL85_05910. Alternatively: 2,3,4,5-Tetrahydrodipicolinate + NADP+ + H2O <=> (2S,4S)-4-Hydroxy-2,3,4,5-tetrahydrodipicolinate + NADPH + H+ (R04199, EC 1.17.1.8). Catalysed by 4-hydroxy-tetrahydrodipicolinate reductase: FGL85_05910.
5. 2,3,4,5-Tetrahydrodipicolinate => N-Acetyl-L-2-amino-6-oxopimelate. Reaction R04364. No gene is listed for this step.
6. N-Acetyl-L-2-amino-6-oxopimelate => N6-Acetyl-LL-2,6-diaminoheptanedioate. N6-Acetyl-LL-2,6-diaminoheptanedioate + 2-Oxoglutarate <=> N-Acetyl-L-2-amino-6-oxopimelate + L-Glutamate (R04467, EC 2.6.1.-). Catalysed by aminotransferase: FGL85_09185, FGL85_09320, FGL85_03505.
7. N6-Acetyl-LL-2,6-diaminoheptanedioate <=> LL-2,6-Diaminoheptanedioate. N6-Acetyl-LL-2,6-diaminoheptanedioate + H2O <=> Acetate + LL-2,6-Diaminoheptanedioate (R02733, EC 3.5.1.47). Catalysed by N-acetyldiaminopimelate deacetylase: FGL85_05900.
8. LL-2,6-Diaminoheptanedioate <=> meso-2,6-Diaminoheptanedioate. Reaction R02735. No gene is listed for this step.
9. meso-2,6-Diaminoheptanedioate => L-Lysine. meso-2,6-Diaminoheptanedioate <=> L-Lysine + CO2 (R00451, EC 4.1.1.20). Catalysed by diaminopimelate decarboxylase: lysA (FGL85_05890).

## Lysine biosynthesis, succinyl-DAP pathway, aspartate => lysine (module M00016, partly present)
1. L-Aspartate => 4-Phospho-L-aspartate. Reaction R00480 (FGL85_06820), as in step 1 of module M00525.
2. 4-Phospho-L-aspartate => L-Aspartate 4-semialdehyde. Reaction R02291 (FGL85_02870), as in step 2 of module M00525.
3. L-Aspartate 4-semialdehyde => (2S,4S)-4-Hydroxy-2,3,4,5-tetrahydrodipicolinate. Reaction R10147 (dapA), as in step 3 of module M00525.
4. (2S,4S)-4-Hydroxy-2,3,4,5-tetrahydrodipicolinate => 2,3,4,5-Tetrahydrodipicolinate. Reaction R04198 (FGL85_05910), as in step 4 of module M00525. Alternatively: Reaction R04199 (FGL85_05910), as in step 4 of module M00525.
5. 2,3,4,5-Tetrahydrodipicolinate => N-Succinyl-2-L-amino-6-oxoheptanedioate. Succinyl-CoA + 2,3,4,5-Tetrahydrodipicolinate + H2O <=> CoA + N-Succinyl-2-L-amino-6-oxoheptanedioate (R04365, EC 2.3.1.117). Catalysed by 2,3,4,5-tetrahydropyridine-2,6-dicarboxylate N-succinyltransferase: dapD (FGL85_05895).
6. N-Succinyl-2-L-amino-6-oxoheptanedioate <=> N-Succinyl-LL-2,6-diaminoheptanedioate. N-Succinyl-LL-2,6-diaminoheptanedioate + 2-Oxoglutarate <=> N-Succinyl-2-L-amino-6-oxoheptanedioate + L-Glutamate (R04475, EC 2.6.1.17). Catalysed by acetylornithine/N-succinyldiaminopimelate aminotransferase: FGL85_02010.
7. N-Succinyl-LL-2,6-diaminoheptanedioate => LL-2,6-Diaminoheptanedioate. Reaction R02734. No gene is listed for this step.
8. LL-2,6-Diaminoheptanedioate <=> meso-2,6-Diaminoheptanedioate. Reaction R02735. No gene is listed for this step.
9. meso-2,6-Diaminoheptanedioate => L-Lysine. Reaction R00451 (lysA), as in step 9 of module M00525.

## Further reactions
  meso-2,6-Diaminoheptanedioate => UDP-N-acetylmuramoyl-L-alanyl-gamma-D-glutamyl-meso-2,6-diaminopimelate. ATP + UDP-N-acetylmuramoyl-L-alanyl-D-glutamate + meso-2,6-Diaminoheptanedioate <=> ADP + Orthophosphate + UDP-N-acetylmuramoyl-L-alanyl-gamma-D-glutamyl-meso-2,6-diaminopimelate (R02788, EC 6.3.2.13). Catalysed by UDP-N-acetylmuramoyl-L-alanyl-D-glutamate--2,6-diaminopimelate ligase: murE (FGL85_09000).
  UDP-N-acetylmuramoyl-L-alanyl-gamma-D-glutamyl-meso-2,6-diaminopimelate => UDP-N-acetylmuramoyl-L-alanyl-D-glutamyl-6-carboxy-L-lysyl-D-alanyl-D-alanine. ATP + UDP-N-acetylmuramoyl-L-alanyl-gamma-D-glutamyl-meso-2,6-diaminopimelate + D-Alanyl-D-alanine <=> ADP + Orthophosphate + UDP-N-acetylmuramoyl-L-alanyl-D-glutamyl-6-carboxy-L-lysyl-D-alanyl-D-alanine (R04617, EC 6.3.2.10). Catalysed by UDP-N-acetylmuramoyl-tripeptide--D-alanyl-D-alanine ligase: FGL85_04680.
  L-Homoserine <=> L-Aspartate 4-semialdehyde. L-Homoserine + NAD+ <=> L-Aspartate 4-semialdehyde + NADH + H+ (R01773, EC 1.1.1.3). Catalysed by homoserine dehydrogenase: FGL85_06830.
  L-Homoserine <=> L-Aspartate 4-semialdehyde. L-Homoserine + NADP+ <=> L-Aspartate 4-semialdehyde + NADPH + H+ (R01775, EC 1.1.1.3). Catalysed by homoserine dehydrogenase: FGL85_06830.
